Quorum sensing - Tsukamurella tyrosinosolvens
KEGG pathway tsm02024
Organism: Tsukamurella tyrosinosolvens (Prokaryotes > Bacteria > Actinomycetota > Tsukamurella)
Derived from the reference map by orthology, which does not show that the pathway is active here.
Class: Cellular Processes > Cellular community - prokaryotes

Interactions and regulation (reference wiring, genes placed by orthology)
  Key: -> activation, -| inhibition, => induced expression, =| repressed expression, --- binding, -+- dissociation, ..> indirect effect, -/- lost interaction, ... state change.
  Succinate semialdehyde -| ASU32_04735 [blcR]
  ASU32_04735 [blcR] =| ASU32_19090 [ahlD]

Genes
  ASU32_11105: anthranilate synthase component I [K01657; EC 4.1.3.27]
  ASU32_05815: 3-deoxy-7-phosphoheptulonate synthase [K01626; EC 2.5.1.54]
  ASU32_14695: 3-deoxy-7-phosphoheptulonate synthase [K01626; EC 2.5.1.54]
  ASU32_05255: DNA-binding response regulator [K07667]
  ASU32_13555: branched chain amino acid ABC transporter substrate-binding protein [K01999]
  ASU32_13550: branched-chain amino acid ABC transporter permease [K01997]
  ASU32_13545: branched-chain amino acid ABC transporter permease [K01998]
  ASU32_13535: ABC transporter ATP-binding protein [K01996]
  ASU32_04735: hypothetical protein [K20539]
  ASU32_19090: N-acyl homoserine lactonase family protein [K13075; EC 3.1.1.81]
  ASU32_04050: AMP-dependent synthetase [K01897; EC 6.2.1.3]
  ASU32_07405: long-chain fatty acid--CoA ligase [K01897; EC 6.2.1.3]
  ASU32_10030: long-chain-fatty-acid--CoA ligase [K01897; EC 6.2.1.3]
  ASU32_10050: acyl-CoA synthetase [K01897; EC 6.2.1.3]
  ASU32_11220: acyl-CoA synthetase [K01897; EC 6.2.1.3]
  ASU32_14735: long-chain fatty acid--CoA ligase [K01897; EC 6.2.1.3]
  ASU32_16110: AMP-dependent synthetase [K01897; EC 6.2.1.3]
  ASU32_18870: AMP-binding protein [K01897; EC 6.2.1.3]
  ASU32_22420: long-chain-fatty-acid--CoA ligase [K01897; EC 6.2.1.3]
  ASU32_23560: AMP-dependent synthetase [K01897; EC 6.2.1.3]
  ASU32_22265: Crp/Fnr family transcriptional regulator [K10914]
  ASU32_14160: riboflavin biosynthesis protein RibD [K11752; EC 3.5.4.26, 1.1.1.193]
  ASU32_22180: ABC transporter substrate-binding protein [K15580]
  ASU32_22175: ABC transporter permease [K15581]
  ASU32_22170: peptide ABC transporter permease [K15582]
  ASU32_22165: ABC transporter ATP-binding protein [K10823]
  ASU32_03950: hypothetical protein [K02035]
  ASU32_20545: ABC transporter substrate-binding protein [K02035]
  ASU32_22025: hypothetical protein [K02035]
  ASU32_03930: hypothetical protein [K02033]
  ASU32_20560: peptide ABC transporter permease [K02033]
  ASU32_22020: ABC transporter permease [K02033]
  ASU32_03935: hypothetical protein [K02034]
  ASU32_20555: peptide ABC transporter permease [K02034]
  ASU32_22015: hypothetical protein [K02034]
  ASU32_03940: dipeptide/oligopeptide/nickel ABC transporter ATP-binding protein [K02031]
  ASU32_20550: glutathione ABC transporter ATP-binding protein [K02031]
  ASU32_22010: hypothetical protein [K02031]
  ASU32_03945: hypothetical protein [K02032]
  ASU32_10225: membrane protein insertase YidC [K03217]
  ASU32_24055: membrane protein insertase YidC [K03217]
  ASU32_03815: preprotein translocase subunit SecE [K03073]
  ASU32_13995: preprotein translocase subunit SecG [K03075]
  ASU32_19690: preprotein translocase subunit SecY [K03076]
  ASU32_10545: preprotein translocase subunit YajC [K03210]
  ASU32_12715: accessory Sec system translocase SecA2 [K03070; EC 7.4.2.8]
  ASU32_17665: preprotein translocase subunit SecA [K03070; EC 7.4.2.8]
  ASU32_08725: signal recognition particle-docking protein FtsY [K03110]
  ASU32_08800: signal recognition particle protein [K03106; EC 3.6.5.4]
  ASU32_13450: phospholipase C, phosphocholine-specific [K01114; EC 3.1.4.3]
